RNA biosynthesis > RNA polymerase III-dependent transcription > TATA-box-binding protein (TBP)
Amborella trichopoda, MapMan bin assignment (PLAZA 5.0)

Identifier: 15.4.1
Parent bin: RNA biosynthesis > RNA polymerase III-dependent transcription

Genes assigned to this bin (4):
ATR0749G036, ATR0827G027, ATR0827G165, ATR0580G369
